A KEGG organism pathway
Organism: Streptococcus mitis (Prokaryotes > Bacteria > Bacilli > Streptococcus)
The steps and any description are KEGG's general ones. This genome's genes are matched to them by orthology.

[Genes]
smi_1598: polyribonucleotide nucleotidyltransferase [K00962; EC 2.7.7.8]
dnaB (smi_2053): replicative DNA helicase [K02314; EC 5.6.2.3]
dnaG (smi_0991): DNA primase [K02316; EC 2.7.7.101]
polI (smi_0048): DNA-directed DNA polymerase [K02335; EC 2.7.7.7]
dnaE (smi_1003): DNA-polymerase III alpha-chain [K02337; EC 2.7.7.7]
dnaN (smi_0002): DNA polymerase III, beta subunit [K02338; EC 2.7.7.7]
holA (smi_0816): DNA polymerase III, delta subunit [K02340; EC 2.7.7.7]
holB (smi_0939): DNA polymerase III, delta' subunit [K02341; EC 2.7.7.7]
dnaQ (smi_1285): DNA polymerase III, epsilon chain [K02342; EC 2.7.7.7]
dnaX (smi_0913): DNA polymerase III, gamma/tau subunits [K02343; EC 2.7.7.7]
ssbB (smi_0480): single-strand DNA-binding protein [K03111]
ssbA (smi_1522): single-strand DNA-binding protein [K03111]
smi_0583: replication initiation and membrane attachment protein [K03346]
ruvA (smi_1930): holliday junction DNA helicase RuvA [K03550]
ruvB (smi_1860): holliday junction DNA helicase RuvB [K03551; EC 5.6.2.4]
recA (smi_1839): recombination protein RecA [K03553]
recX (smi_0487): regulatory protein [K03565]
smi_1738: ATP-dependent exoDNAse (exonuclease V), alpha subunit-helicase superfamily I member [K03581; EC 3.1.11.5]
smi_0052: DNA repair protein RecO (recombination protein O) [K03584]
recF (smi_2074): DNA replication and repair protein RecF [K03629]
recN (smi_1019): DNA repair protein RecN (Recombination protein N) [K03631]
mmsA (smi_0594): branch migration of Holliday junctions, junction-specific DNA helicase,ATP-dependent DNA helicase, recG homolog [K03655; EC 5.6.2.4]
smi_2016: transcriptional regulator [K03655; EC 5.6.2.4]
smi_1090: conserved hypothetical protein [K03657; EC 5.6.2.4]
pcrA (smi_1191): ATP-dependent DNA helicase PcrA [K03657; EC 5.6.2.4]
smi_1319: conserved hypothetical protein [K03657; EC 5.6.2.4]
recU (smi_1756): recombination protein U [K03700]
polC (smi_0264): DNA polymerase III, alpha subunit [K03763; EC 2.7.7.7]
smi_1626: primosomal protein N' [K04066; EC 5.6.2.4]
recR (smi_0614): recombination protein RecR [K06187]
recJ (smi_1587): single-stranded-DNA-specific exonuclease [K07462; EC 3.1.-.-]
dnaI (smi_0584): primosomal protein DnaI [K11144]
rexA (smi_1066): exonuclease RexA [K16898; EC 5.6.2.4, 3.1.-.-]
rexB (smi_1067): exonuclease RexB [K16899; EC 5.6.2.4, 3.1.-.-]

Name of this pathway: Homologous recombination - Streptococcus mitis
KEGG pathway smb03440
Class: Genetic Information Processing > Replication and repair
